A KEGG organism pathway
Organism: Dermatophagoides pteronyssinus (European house dust mite) (Eukaryotes > Animals > other Arthropods > Chelicerates)
Projected from a reference pathway through KEGG orthologs, so not all of it need apply to this organism.

Reactions
- Phenylpyruvate <=> L-Phenylalanine. L-Phenylalanine + 2-Oxoglutarate <=> Phenylpyruvate + L-Glutamate (R00694, EC 2.6.1.1, 2.6.1.5). Catalysed by tyrosine aminotransferase: Tat (113793147); aspartate aminotransferase, cytoplasmic: Got1 (113798183); aspartate aminotransferase, mitochondrial: 113790450, Got2 (113799269).
- Phenylpyruvate => 2-Hydroxyphenylacetate. Phenylpyruvate + Oxygen <=> 2-Hydroxyphenylacetate + CO2 (R01372, EC 1.13.11.27). Catalysed by 4-hydroxyphenylpyruvate dioxygenase: Hpd (113794395).
- Phenylacetaldehyde <=> Phenylacetic acid. Phenylacetaldehyde + NAD+ + H2O <=> Phenylacetic acid + NADH + H+ (R02536, EC 1.2.1.5). Catalysed by aldehyde dehydrogenase (NAD(P)+): 113791015, 113799854.
- Phenylacetaldehyde <=> Phenylacetic acid. Phenylacetaldehyde + NADP+ + H2O <=> Phenylacetic acid + NADPH + H+ (R02537, EC 1.2.1.5). Catalysed by aldehyde dehydrogenase (NAD(P)+): 113791015, 113799854.
- Phenylpyruvate <=> 2-Hydroxy-3-phenylpropenoate (R01378, EC 5.3.2.1). Catalysed by phenylpyruvate tautomerase: 113793588, 113796894.
- L-Phenylalanine => Phenethylamine. L-Phenylalanine <=> Phenethylamine + CO2 (R00699, EC 4.1.1.28). Catalysed by aromatic-L-amino-acid/L-tryptophan decarboxylase: 113795103.
- Phenethylamine <=> Phenylacetaldehyde. Phenethylamine + Oxygen + H2O <=> Phenylacetaldehyde + Ammonia + Hydrogen peroxide (R02613, EC 1.4.3.4). Catalysed by monoamine oxidase: 113788975, 113788976.
- L-Phenylalanine => L-Tyrosine. Tetrahydrobiopterin + L-Phenylalanine + Oxygen <=> Dihydrobiopterin + L-Tyrosine + H2O (R01795, EC 1.14.16.1). Catalysed by phenylalanine-4-hydroxylase: Hn (113797534).

This pathway is Phenylalanine metabolism - Dermatophagoides pteronyssinus (European house dust mite).
KEGG pathway dpte00360
Class: Metabolism > Amino acid metabolism
